Dimethylallyl diphosphate biosynthesis in Streptosporangium album

Class: Isoprenoid biosynthesis. Proteins placed by automatic annotation (unreviewed entries).

Sub-pathway: dimethylallyl diphosphate from (2E)-4-hydroxy-3-methylbutenyl diphosphate
Step 1 of 1: 4-hydroxy-3-methylbut-2-enyl diphosphate reductase (EC 1.17.7.4). Genes: ispH (FHR32_001809, A0A7W7RSP8)
  dimethylallyl diphosphate + 2 oxidized [2Fe-2S]-[ferredoxin] + H2O = (2E)-4-hydroxy-3-methylbut-2-enyl diphosphate + 2 reduced [2Fe-2S]-[ferredoxin] + 2 H(+) [RHEA:24825]
  isopentenyl diphosphate + 2 oxidized [2Fe-2S]-[ferredoxin] + H2O = (2E)-4-hydroxy-3-methylbut-2-enyl diphosphate + 2 reduced [2Fe-2S]-[ferredoxin] + 2 H(+) [RHEA:24488]

Sub-pathway: dimethylallyl diphosphate from isopentenyl diphosphate
Step 1 of 1: isopentenyl-diphosphate Delta-isomerase (EC 5.3.3.2). Genes: idi (FHR32_002834, A0A7W7RUK9)
  isopentenyl diphosphate = dimethylallyl diphosphate [RHEA:23284]
